One subsystem of EMBL GEMs Meiothermus ruber DSM 1279, a genome-scale metabolic model of Meiothermus ruber DSM 1279: 4 reactions and 1 gene.
The model file names no subsystems; reactions are grouped by the subsystem or pathway that their identifiers have in BiGG, VMH, KEGG or MetaCyc, so a group may be only a fragment of its pathway.

1. Galactose 1 phosphate uridylyltransferase, EC 2.7.7.64
   Alpha-D-Galactose 1-phosphate + H+ + UTP ⇌ Diphosphate + UDPgalactose  (cytosol)
   Genes: WP_013015058.1

2. Raffinose galactohydrolase, EC 3.2.1.22
   H2O + Raffinose → D-Galactose + Sucrose  (cytosol)

3. Beta-glucuronidase (tryptophanyl)
   H2O + Tryptophanyl-beta-D-glucuronide → D-Glucuronate + H+ + L-Tryptophan  (cytosol)

4. Glucuronosyltransferase (tryptophanyl)
   L-Tryptophan + UDP-D-glucuronate ⇌ UDP + Tryptophanyl-beta-D-glucuronide  (cytosol)

Subsystem: Galactose metabolism